EMBL GEMs Staphylococcus gallinarum DSM 20610: Carbohydrates and related molecules
Organism: Staphylococcus gallinarum DSM 20610
10 reactions and 9 genes.
The model file names no subsystems; reactions are grouped by the subsystem or pathway that their identifiers have in BiGG, VMH, KEGG or MetaCyc, so a group may be only a fragment of its pathway.

1. Aldehyde dehydrogenase  propanal  NAD (ALDD3)
   H2O + Nicotinamide adenine dinucleotide + Propanal → 2 H+ + Nicotinamide adenine dinucleotide - reduced + Propionate (n-C3:0)  (cytosol)
   Genes: WP_082039167.1

2. Aldehyde dehydrogenase  aminoacetaldehyde  NAD (ALDD31_1)
   H2O + Nicotinamide adenine dinucleotide + Aminoacetaldehyde → Glycine + H+ + Nicotinamide adenine dinucleotide - reduced  (cytosol)
   Genes: WP_082039167.1

3. Aldehyde dehydrogenase  hexanal  NAD (ALDD6), EC 1.2.1.3, 1.2.1.36, 1.2.1.48
   H2O + Nicotinamide adenine dinucleotide + Hexanal → 2 H+ + Hexanoate (n-C6:0) + Nicotinamide adenine dinucleotide - reduced  (cytosol)
   Genes: WP_082039167.1

4. Arabinose reductase (ARABRr), EC 1.1.1.2, 1.1.1.21
   L-Arabinose + H+ + Nicotinamide adenine dinucleotide phosphate - reduced ⇌ Nicotinamide adenine dinucleotide phosphate + L Arabinitol  (cytosol)
   Genes: JN168_RS13190 [WP_042737699_1]

5. Beta glucosidase  cellobiose (BG_CELLB), EC 3.2.1.21, 3.2.1.74
   H2O + Cellobiose → 2 D-Glucose  (extracellular space)
   Genes: JN168_RS02110 [WP_042740305_1]

6. Beta glucosidase  methyl alpha D glucoside (BG_MADG), EC 3.2.1.21
   H2O + Alpha Methyl D glucoside → D-Glucose + Methanol  (extracellular space)
   Genes: JN168_RS02110 [WP_042740305_1]

7. Beta glucosidase (BG_MBDG), EC 3.2.1.21
   H2O + Beta Methylglucoside → D-Glucose + Methanol  (extracellular space)
   Genes: JN168_RS02110 [WP_042740305_1]

8. FORAMD, EC 3.5.1.49
   H2O + Formamide → Formate + Ammonium  (cytosol)

9. Inositol catabolic reactions  lumped (INSCR)
   ATP + 2-Inosose → ADP + Dihydroxyacetone phosphate + 2 H+ + Malonate semialdehyde  (cytosol)
   Genes: WP_042737712.1 and WP_042737713.1 and iolB [WP_042737714_1] and WP_042737719.1 and WP_042737919.1

10. Salicin 6 phosphate glucohydrolase (S6PG), EC 3.2.1.86
   H2O + Salicin 6-phosphate → D-Glucose 6-phosphate + 2 Hydroxymethyl phenol  (cytosol)
   Genes: JN168_RS02590 [WP_042739267_1]

Genes: WP_082039167.1, JN168_RS13190, JN168_RS02110, WP_042737712.1, WP_042737713.1, iolB, WP_042737719.1, WP_042737919.1, JN168_RS02590